L-leucine biosynthesis in Halobacillus litoralis

Class: Amino-acid biosynthesis. Proteins placed by automatic annotation (unreviewed entries).

Sub-pathway: L-leucine from 3-methyl-2-oxobutanoate
Step 1 of 4: 2-isopropylmalate synthase (EC 2.3.3.13). Genes: leuA (HLI_04605, A0A410M9Z0), leuA (GLV98_11335, A0A845EEE4)
  3-methyl-2-oxobutanoate + acetyl-CoA + H2O = (2S)-2-isopropylmalate + CoA + H(+) [RHEA:21524]
Step 2 of 4: 3-isopropylmalate dehydratase (EC 4.2.1.33). Genes: leuC (HLI_04595, A0A410M9Z1), leuD (HLI_04590, A0A410M9Z5), leuC (GLV98_11325, A0A845E7B9), leuD (GLV98_11320, A0A845EFT6)
  (2R,3S)-3-isopropylmalate = (2S)-2-isopropylmalate [RHEA:32287]
Step 3 of 4: 3-isopropylmalate dehydrogenase (EC 1.1.1.85). Genes: leuB (HLI_04600, A0A410MA52), leuB (GLV98_11330, A0A845E472)
  (2R,3S)-3-isopropylmalate + NAD(+) = 4-methyl-2-oxopentanoate + CO2 + NADH [RHEA:32271]
Step 4 of 4: branched-chain-amino-acid transaminase (EC 2.6.1.42). Genes: ilvE (HLI_04625, A0A410MA57)
  L-leucine + 2-oxoglutarate = 4-methyl-2-oxopentanoate + L-glutamate [RHEA:18321]
  L-valine + 2-oxoglutarate = 3-methyl-2-oxobutanoate + L-glutamate [RHEA:24813]
  L-isoleucine + 2-oxoglutarate = (S)-3-methyl-2-oxopentanoate + L-glutamate [RHEA:24801]
Step 4 of 4: branched-chain-amino-acid transaminase (EC 2.6.1.42). Genes: HLI_12815 (A0A410ME85)
  L-isoleucine + 2-oxoglutarate = (S)-3-methyl-2-oxopentanoate + L-glutamate [RHEA:24801]
  L-leucine + 2-oxoglutarate = 4-methyl-2-oxopentanoate + L-glutamate [RHEA:18321]
  L-valine + 2-oxoglutarate = 3-methyl-2-oxobutanoate + L-glutamate [RHEA:24813]
Step 4 of 4: branched-chain-amino-acid transaminase (EC 2.6.1.42). Genes: ilvE (GLV98_11355, A0A845E369)
  L-isoleucine + 2-oxoglutarate = (S)-3-methyl-2-oxopentanoate + L-glutamate [RHEA:24801]
  L-valine + 2-oxoglutarate = 3-methyl-2-oxobutanoate + L-glutamate [RHEA:24813]
  L-leucine + 2-oxoglutarate = 4-methyl-2-oxopentanoate + L-glutamate [RHEA:18321]
Step 4 of 4: branched-chain-amino-acid transaminase (EC 2.6.1.42). Genes: ilvE (HLI_02535, A0A410M8W2), GLV98_14950 (A0A845EGJ5)
  L-valine + 2-oxoglutarate = 3-methyl-2-oxobutanoate + L-glutamate [RHEA:24813]
  L-isoleucine + 2-oxoglutarate = (S)-3-methyl-2-oxopentanoate + L-glutamate [RHEA:24801]
  L-leucine + 2-oxoglutarate = 4-methyl-2-oxopentanoate + L-glutamate [RHEA:18321]
